L-proline biosynthesis in Sulfitobacter marinus

Class: Amino-acid biosynthesis. Proteins placed by automatic annotation (unreviewed entries).

Sub-pathway: L-glutamate 5-semialdehyde from L-glutamate
Step 1 of 2: glutamate 5-kinase (EC 2.7.2.11). Genes: proB (SAMN04488040_0867, A0A1I6QQZ8), proB (SAMN04488040_1436, A0A1I6RRT0)
  L-glutamate + ATP = L-glutamyl 5-phosphate + ADP [RHEA:14877]
Step 2 of 2: glutamate-5-semialdehyde dehydrogenase (EC 1.2.1.41). Genes: proA (SAMN04488040_0868, A0A1I6QQR6)
  L-glutamate 5-semialdehyde + phosphate + NADP(+) = L-glutamyl 5-phosphate + NADPH + H(+) [RHEA:19541]

Sub-pathway: L-proline from L-glutamate 5-semialdehyde
Step 1 of 1: pyrroline-5-carboxylate reductase (EC 1.5.1.2). Genes: proC (SAMN04488040_1327, A0A1I6RLW3)
  L-proline + NAD(+) = (S)-1-pyrroline-5-carboxylate + NADH + 2 H(+) [RHEA:14105]
  L-proline + NADP(+) = (S)-1-pyrroline-5-carboxylate + NADPH + 2 H(+) [RHEA:14109]
